Upstream protein: NUMBL
Organism: Homo sapiens
Modification: phosphorylation
Evidence: text mining, prediction, high-throughput screens or automatic expansion of pathway diagrams; not curated as such by hand; the effect may be indirect
Protein name: Numb-like protein

Proteins and sites reported downstream:
- PTK2: Tyr397 [REACH; PMID 23440423]